Agmatine biosynthesis in Aeromonas cavernicola

Class: Amine and polyamine biosynthesis. Proteins placed by automatic annotation (unreviewed entries).

Sub-pathway: agmatine from L-arginine
Step 1 of 1: arginine decarboxylase (EC 4.1.1.19). Genes: speA (CUC53_05560, A0A2H9U6P0)
  L-arginine + H(+) = agmatine + CO2 [RHEA:17641]
